One subsystem of 10090 (GEMsforTrophicLevels), a genome-scale metabolic model of Mus musculus: 65 reactions and 21 genes.

1. HMR_3925, EC 1.5.1.34
   dihydrobiopterin + H+ + NADH ⇌ NAD+ + tetrahydrobiopterin  (cytosol)
   Genes: Qdpr
   Evidence: PMID 7317032

2. HMR_4654, EC 1.5.1.3
   folate + NADH ⇌ dihydrofolate + NAD+  (cytosol)
   Genes: Dhfr
   Evidence: PMID 15153070, 1631094, 6882460

3. HMR_4332, EC 1.5.1.3
   dihydrofolate + H+ + NADH ⇌ NAD+ + THF  (cytosol)
   Genes: Dhfr
   Evidence: PMID 15153070, 1631094, 6882460

4. HMR_3972
   formaldehyde + THF → 5,10-methylene-THF + H2O  (cytosol)

5. HMR_4442, EC 1.5.1.5
   5,10-methenyl-THF + NADPH ⇌ 5,10-methylene-THF + NADP+  (cytosol)
   Genes: Mthfd1
   Evidence: PMID 12937168, 14597174, 15033905, 16171773, 23838, 3053686, 8218174

6. HMR_4446, EC 1.5.1.20
   5,10-methylene-THF + 2 H+ + NADPH → 5-methyl-THF + NADP+  (cytosol)
   Genes: Mthfr
   Evidence: PMID 7920641

7. HMR_4448, EC 1.5.1.20
   5,10-methylene-THF + 2 H+ + NADH → 5-methyl-THF + NAD+  (cytosol)
   Genes: Mthfr
   Evidence: PMID 1119805, 2383427

8. HMR_8144, EC 1.5.1.5
   5,10-methenyl-THF + NADH ⇌ 5,10-methylene-THF + NAD+  (cytosol)
   Genes: Mthfd1

9. HMR_4333, EC 1.5.1.3
   dihydrofolate + H+ + NADPH ⇌ NADP+ + THF  (cytosol)
   Genes: Dhfr
   Evidence: PMID 15153070, 16171773, 1631094, 6882460, 962851

10. HMR_4338, EC 3.5.4.9, 6.3.4.3
   ATP + formate + THF → 10-formyl-THF + ADP + Pi  (cytosol)
   Genes: Mthfd1
   Evidence: PMID 12024029, 16171773, 3053686

11. HMR_4336, EC 1.5.1.6
   10-formyl-THF + H2O + NADP+ → CO2 + H+ + NADPH + THF  (cytosol)
   Genes: Aldh1l2 or Aldh1l1
   Evidence: PMID 10204077, 12065246, 2733692, 3196754

12. HMR_8108, EC 6.3.2.17
   4 ATP + 4 glutamate + THF → 4 ADP + 4 H+ + pentaglutamyl-folate(THF) + 4 Pi  (cytosol)
   Genes: Fpgs

13. HMR_8109, EC 6.3.2.17
   ATP + glutamate + pentaglutamyl-folate(THF) → ADP + H+ + hexaglutamyl-folate(THF) + Pi  (cytosol)
   Genes: Fpgs

14. HMR_8110, EC 6.3.2.17
   ATP + glutamate + hexaglutamyl-folate(THF) → ADP + H+ + heptaglutamyl-folate(THF) + Pi  (cytosol)
   Genes: Fpgs

15. HMR_4503, EC 3.5.4.9
   10-formyl-THF + H+ ⇌ 5,10-methenyl-THF + H2O  (cytosol)
   Genes: Mthfd1
   Evidence: PMID 12937168, 16171773, 3053686

16. HMR_3929, EC 4.3.1.4
   5,10-methenyl-THF + NH3 ⇌ 5-formiminotetrahydrofolate + H+  (cytosol)
   Genes: Ftcd
   Evidence: PMID 10673422, 10773664, 14697341, 15272307, 7050870

17. HMR_7908, EC 6.3.2.17
   10-formyl-THF + 4 ATP + 4 glutamate → 10-formyl-THF-glu(5) + 4 ADP + 4 H+ + 4 Pi  (cytosol)
   Genes: Fpgs

18. HMR_7910, EC 6.3.2.17
   10-formyl-THF-glu(5) + ATP + glutamate → 10-formyl-THF-glu(6) + ADP + H+ + Pi  (cytosol)
   Genes: Fpgs

19. HMR_7912, EC 6.3.2.17
   10-formyl-THF-glu(6) + ATP + glutamate → 10-formyl-THF-glu(7) + ADP + H+ + Pi  (cytosol)
   Genes: Fpgs

20. HMR_4655, EC 1.5.1.3
   folate + NADPH ⇌ dihydrofolate + NADP+  (cytosol)
   Genes: Dhfr
   Evidence: PMID 15153070, 16171773, 1631094, 4396284, 6882460, 962851

21. HMR_8105, EC 6.3.2.17
   4 ATP + dihydrofolate + 4 glutamate → 4 ADP + 4 H+ + pentaglutamyl-folate(DHF) + 4 Pi  (cytosol)
   Genes: Fpgs

22. HMR_8106, EC 6.3.2.17
   ATP + glutamate + pentaglutamyl-folate(DHF) → ADP + H+ + hexaglutamyl-folate(DHF) + Pi  (cytosol)
   Genes: Fpgs

23. HMR_8107, EC 6.3.2.17
   ATP + glutamate + hexaglutamyl-folate(DHF) → ADP + H+ + heptaglutamyl-folate(DHF) + Pi  (cytosol)
   Genes: Fpgs

24. HMR_4656, EC 1.5.1.3
   folate + NADPH → dihydrofolate + NADP+  (mitochondria)
   Genes: Dhfr
   Evidence: PMID 15153070, 16171773, 1631094, 4396284, 6882460, 962851

25. HMR_4335, EC 1.5.1.3
   dihydrofolate + H+ + NADPH ⇌ NADP+ + THF  (mitochondria)
   Genes: Dhfr
   Evidence: PMID 15153070, 16171773, 1631094, 6882460, 962851

26. HMR_3923, EC 1.8.1.4, 2.1.2.10
   glycine + NAD+ + THF → 5,10-methylene-THF + CO2 + H+ + NADH + NH3  (mitochondria)
   Genes: Dld and Gldc and Amt and Gcsh
   Evidence: PMID 7916605

27. HMR_4440, EC 1.5.1.15
   5,10-methenyl-THF + NADH ⇌ 5,10-methylene-THF + NAD+  (mitochondria)
   Genes: Mthfd2 or Mthfd2l
   Evidence: PMID 12024029, 1392622, 16171773, 3258307, 8218174

28. HMR_4444, EC 1.5.1.5
   5,10-methenyl-THF + NADPH ⇌ 5,10-methylene-THF + NADP+  (mitochondria)
   Genes: Mthfd2 or Mthfd1 or Mthfd1l
   Evidence: PMID 12937168, 14597174, 15033905, 16171773, 23838, 3053686, 8218174

29. HMR_4340, EC 3.5.4.9, 6.3.4.3
   ATP + formate + THF → 10-formyl-THF + ADP + Pi  (mitochondria)
   Genes: Mthfd2 or Mthfd2l or Mthfd1l
   Evidence: PMID 12024029, 16171773, 3053686

30. HMR_4505, EC 3.5.4.9
   10-formyl-THF + H+ ⇌ 5,10-methenyl-THF + H2O  (mitochondria)
   Genes: Mthfd2 or Mthfd2l or Mthfd1l
   Evidence: PMID 12937168, 16171773, 3053686

31. HMR_4665, EC 2.1.2.10
   5,10-methenyl-THF + H2O → 5-formyl-THF + H+  (mitochondria)
   Genes: Dld and Gldc and Amt and Gcsh
   Evidence: PMID 7916605

32. HMR_4666, EC 6.3.3.2
   5-formyl-THF + ATP → 5,10-methenyl-THF + ADP + Pi  (mitochondria)
   Genes: Mthfs or Mthfsl
   Evidence: PMID 12207015, 12764149, 8522195

33. HMR_7909, EC 6.3.2.17
   10-formyl-THF + 4 ATP + 4 glutamate → 10-formyl-THF-glu(5) + 4 ADP + 4 H+ + 4 Pi  (mitochondria)
   Genes: Fpgs

34. HMR_7911, EC 6.3.2.17
   10-formyl-THF-glu(5) + ATP + glutamate → 10-formyl-THF-glu(6) + ADP + H+ + Pi  (mitochondria)
   Genes: Fpgs

35. HMR_7913, EC 6.3.2.17
   10-formyl-THF-glu(6) + ATP + glutamate → 10-formyl-THF-glu(7) + ADP + H+ + Pi  (mitochondria)
   Genes: Fpgs

36. HMR_8115, EC 6.3.2.17
   4 ATP + 4 glutamate + THF → 4 ADP + 4 H+ + pentaglutamyl-folate(THF) + 4 Pi  (mitochondria)
   Genes: Fpgs

37. HMR_8116, EC 6.3.2.17
   ATP + glutamate + pentaglutamyl-folate(THF) → ADP + H+ + hexaglutamyl-folate(THF) + Pi  (mitochondria)
   Genes: Fpgs

38. HMR_8117, EC 6.3.2.17
   ATP + glutamate + hexaglutamyl-folate(THF) → ADP + H+ + heptaglutamyl-folate(THF) + Pi  (mitochondria)
   Genes: Fpgs

39. HMR_8112, EC 6.3.2.17
   4 ATP + dihydrofolate + 4 glutamate → 4 ADP + 4 H+ + pentaglutamyl-folate(DHF) + 4 Pi  (mitochondria)
   Genes: Fpgs

40. HMR_8113, EC 6.3.2.17
   ATP + glutamate + pentaglutamyl-folate(DHF) → ADP + H+ + hexaglutamyl-folate(DHF) + Pi  (mitochondria)
   Genes: Fpgs

41. HMR_8114, EC 6.3.2.17
   ATP + glutamate + hexaglutamyl-folate(DHF) → ADP + H+ + heptaglutamyl-folate(DHF) + Pi  (mitochondria)
   Genes: Fpgs

42. 5-Formyltetrahydrofolate:L-Glutamate N-Formiminotransferase, EC 2.1.2.5
   5-formyl-THF + glutamate → H+ + THF + N-formyl-L-glutamate  (cytosol)
   Genes: Ftcd

43. HMR_7145, EC 4.1.99.18
   GTP + H2O → cPMP + PPi  (cytosol)
   Genes: Mocs1

44. HMR_7146
   cPMP + 7 H+ + 8 NADPH + 2 PAPS → 8 H2O + molybdopterin + 8 NADP+ + 2 PAP  (cytosol)
   Genes: Mocs2

45. HMR_7147, EC 2.7.7.75
   ATP + H+ + molybdopterin → adenylated molybdopterin + PPi  (cytosol)
   Genes: Gphn

46. HMR_7922, EC 3.4.19.9
   10-formyl-THF-glu(7) + H2O → 10-formyl-THF-glu(6) + glutamate  (extracellular)
   Genes: Ggh

47. HMR_7921, EC 3.4.19.9
   10-formyl-THF-glu(6) + H2O → 10-formyl-THF-glu(5) + glutamate  (extracellular)
   Genes: Ggh

48. HMR_7920, EC 3.4.19.9
   10-formyl-THF-glu(5) + 4 H2O → 10-formyl-THF + 4 glutamate  (extracellular)
   Genes: Ggh

49. HMR_7925, EC 3.4.19.9
   10-formyl-THF-glu(7) + H2O → 10-formyl-THF-glu(6) + glutamate  (lysosome)
   Genes: Ggh

50. HMR_7919, EC 3.4.19.9
   10-formyl-THF-glu(6) + H2O → 10-formyl-THF-glu(5) + glutamate  (lysosome)
   Genes: Ggh

51. HMR_7916, EC 3.4.19.9
   10-formyl-THF-glu(5) + 4 H2O → 10-formyl-THF + 4 glutamate  (lysosome)
   Genes: Ggh

52. HMR_8139, EC 3.4.19.9
   H2O + heptaglutamyl-folate(DHF) → glutamate + hexaglutamyl-folate(DHF)  (extracellular)
   Genes: Ggh

53. HMR_8135, EC 3.4.19.9
   H2O + hexaglutamyl-folate(DHF) → glutamate + pentaglutamyl-folate(DHF)  (extracellular)
   Genes: Ggh

54. HMR_8129, EC 3.4.19.9
   4 H2O + pentaglutamyl-folate(DHF) → dihydrofolate + 4 glutamate  (extracellular)
   Genes: Ggh

55. HMR_8140, EC 3.4.19.9
   H2O + heptaglutamyl-folate(DHF) → glutamate + hexaglutamyl-folate(DHF)  (lysosome)
   Genes: Ggh

56. HMR_8136, EC 3.4.19.9
   H2O + hexaglutamyl-folate(DHF) → glutamate + pentaglutamyl-folate(DHF)  (lysosome)
   Genes: Ggh

57. HMR_8130, EC 3.4.19.9
   4 H2O + pentaglutamyl-folate(DHF) → dihydrofolate + 4 glutamate  (lysosome)
   Genes: Ggh

58. HMR_8141, EC 3.4.19.9
   H2O + heptaglutamyl-folate(THF) → glutamate + hexaglutamyl-folate(THF)  (extracellular)
   Genes: Ggh

59. HMR_8137, EC 3.4.19.9
   H2O + hexaglutamyl-folate(THF) → glutamate + pentaglutamyl-folate(THF)  (extracellular)
   Genes: Ggh

60. HMR_8132, EC 3.4.19.9
   4 H2O + pentaglutamyl-folate(THF) → 4 glutamate + THF  (extracellular)
   Genes: Ggh

61. HMR_8142, EC 3.4.19.9
   H2O + heptaglutamyl-folate(THF) → glutamate + hexaglutamyl-folate(THF)  (lysosome)
   Genes: Ggh

62. HMR_8138, EC 3.4.19.9
   H2O + hexaglutamyl-folate(THF) → glutamate + pentaglutamyl-folate(THF)  (lysosome)
   Genes: Ggh

63. HMR_8133, EC 3.4.19.9
   4 H2O + pentaglutamyl-folate(THF) → 4 glutamate + THF  (lysosome)
   Genes: Ggh

64. HMR_8143, EC 6.3.3.2
   5-formyl-THF + ATP → 5,10-methenyl-THF + ADP + Pi  (cytosol)
   Genes: Mthfs or Mthfsl

65. HMR_8758, EC 1.5.1.6
   formate + NAD+ → CO2 + NADH  (cytosol)
   Genes: Aldh1l2 or Aldh1l1

Subsystem: Folate metabolism